MapMan bin: Protein biosynthesis > translation initiation > mRNA loading > mRNA unwinding factor (eIF4B)
Species: Beta vulgaris
Database: MapMan bin assignment (PLAZA 5.0)
Identifier: 17.4.2.2
Parent bin: Protein biosynthesis > translation initiation > mRNA loading

Genes assigned to this bin (1):
- EL10Ac6g13868
